Pathway: Caprolactam degradation - Sphingomonas melonis
KEGG pathway smy00930
Organism: Sphingomonas melonis (Prokaryotes > Bacteria > Alphaproteobacteria > Sphingomonas)
Genes are placed on KEGG's reference pathway by orthology. The organism may not use every step.
Class: Metabolism > Xenobiotics biodegradation and metabolism

[Reactions]
  epsilon-Caprolactone => 6-Hydroxyhexanoic acid. epsilon-Caprolactone + H2O <=> 6-Hydroxyhexanoic acid (R03751, EC 3.1.1.17). Catalysed by gluconolactonase: BJP26_05195.
  Adipyl-CoA => 5-Carboxy-2-pentenoyl-CoA. Adipyl-CoA + FAD <=> 5-Carboxy-2-pentenoyl-CoA + FADH2 (R06943, EC 1.3.99.-). Catalysed by acyl-CoA dehydrogenase: BJP26_12740.
  5-Carboxy-2-pentenoyl-CoA => (3S)-3-Hydroxyadipyl-CoA. 5-Carboxy-2-pentenoyl-CoA + H2O <=> (3S)-3-Hydroxyadipyl-CoA (R06942, EC 4.2.1.17). Catalysed by enoyl-CoA hydratase: BJP26_12920.
